A KEGG organism pathway
Organism: Halomonas qinghailakensis (Prokaryotes > Bacteria > other Gammaproteobacteria > Halomonas)
Genes are placed on KEGG's reference pathway by orthology. The organism may not use every step.
Only part of this genome's gene assignments is listed here.

Interactions and regulation (reference wiring, genes placed by orthology):
Key: -> activation, -| inhibition, => induced expression, =| repressed expression, --- binding, -+- dissociation, ..> indirect effect, -/- lost interaction, ... state change.
bla -| beta-Lactam antibiotics
beta-Lactam antibiotics -| M0220_04200 [mrcA]; mrdA; the complex of M0220_02870 [acrB] + M0220_11840 [acrA]

Genes:
nagZ (M0220_17240): beta-N-acetylhexosaminidase [K01207; EC 3.2.1.52]
M0220_11840: efflux RND transporter periplasmic adaptor subunit [K03585]
M0220_04200: penicillin-binding protein 1A [K05366; EC 2.4.99.28, 3.4.16.4]
mrdA (M0220_00505): penicillin-binding protein 2 [K05515; EC 3.4.16.4]
bla (M0220_03180): class A beta-lactamase [K17836; EC 3.5.2.6]
M0220_02870: efflux RND transporter permease subunit [K18138]

Name of this pathway: beta-Lactam resistance - Halomonas qinghailakensis
KEGG pathway hqn01501
Class: Human Diseases > Drug resistance: antimicrobial

The beta-lactam antibiotics are the most widely used group of antibiotics, which exert their effect by interfering with the structural crosslinking of peptidoglycans in bacterial cell walls. Over the past decades, a rapid increase in the number of beta-lactam-resistant clinical isolates is observed. Bacterial resistance to beta-lactam antibiotics can be achieved by any of the following strategies: producing inactivating enzymes called beta-lactamases, altering the beta-lactam targets of penicillin-binding proteins (PBPs), reducing transport of beta-lactams into the periplasmic space via changes in porins, and using the mechanisms for exclusion of beta-lactams by way of efflux pumps. Resistance may result from intrinsic properties of organisms, through gene mutations, and through plasmid- and transposon-specified genes.
